Organism: Pythium oligandrum. Proteins placed by automatic annotation (unreviewed entries).

Sub-pathway: acetyl-CoA from acetate
Step 1 of 2: acetate kinase (EC 2.7.2.1). Genes: Poli38472_012739 (A0A8K1CEI4)
  acetate + ATP = acetyl phosphate + ADP [RHEA:11352]

Pathway: acetyl-CoA biosynthesis (metabolic intermediate biosynthesis) in Pythium oligandrum.
